Amino acid metabolism > biosynthesis > aspartate family > asparagine > glutamine-dependent asparagine synthetase
Triticum turgidum, MapMan bin assignment (PLAZA 5.0)

Identifier: 4.1.2.1.1
Parent bin: Amino acid metabolism > biosynthesis > aspartate family > asparagine

Genes assigned to this bin (9):
AsnS1.1, AsnS1.2, AsnS2.1, TRITD1Av1G215640, TRITD1Av1G222870, TRITD1Bv1G207110, TRITD1Bv1G220260, TRITD4Av1G053230, TRITD4Bv1G119970
